Organism: Bos taurus

Inferred computationally, by protein orthology, from the curated human pathway; names of forms and residue numbers follow that pathway's proteins.

Steps, following the curated links (steps without a link are placed after those that make their inputs):

Reaction 1: Monoiodinated tyrosine can be deiodinated
MIT + NADPH -> NADP+ + L-Tyr + I-
Location: extracellular region
Enzyme or catalyst: IYD:FMN [plasma membrane], iodotyrosine deiodinase activity (EC 1.21.1.1)
Where:
  MIT = 3-iodo-L-tyrosine
  L-Tyr = L-tyrosine zwitterion
  I- = iodide
  IYD:FMN = complex of FMN, IYD
PMID: 16910871
Next: step 7

Reaction 2: Iodide is organified
H2O2 + H+ + 2 I- + NADPH -> I2 + NADP+ + 2 H2O
Location: extracellular region
Enzyme or catalyst: p-DUOX1,2:DUOXA1,2:TPO:CAV1:TXNDC11 [plasma membrane], halogenase activity (active unit: TPO:Ca2+:heme)
Where:
  I2 = diiodine
  p-DUOX1,2:DUOXA1,2:TPO:CAV1:TXNDC11 = any of p-DUOX1:DUOXA1:TPO:CAV1:TXNDC11, p-DUOX2:DUOXA2:TPO:CAV1:TXNDC11
  p-DUOX1:DUOXA1:TPO:CAV1:TXNDC11 = complex of p-DUOX1:Ca2+, TXNDC11, DUOXA1, CAV1, TPO:Ca2+:heme
  p-DUOX1:Ca2+ = complex of Ca2+, phospho-DUOX1
  phospho-DUOX1: with O-phospho-L-serine at 955, O-phospho-L-serine at 1217
  TPO:Ca2+:heme = complex of heme, Ca2+, TPO
  heme = ferroheme b(2-)
  p-DUOX2:DUOXA2:TPO:CAV1:TXNDC11 = complex of TXNDC11, p-DUOX2:Ca2+, DUOXA2, CAV1, TPO:Ca2+:heme
  p-DUOX2:Ca2+ = complex of Ca2+, phospho-DUOX2
  phospho-DUOX2: with phosphorylated residue
PMID: 1722671
Next: step 3, step 7

Reaction 3: Tyrosine is diiodinated
H2O2 + H+ + L-Tyr + NADPH + 2 I- -> DIT + NADP+ + 2 H2O
Location: extracellular region
Enzyme or catalyst: p-DUOX1,2:DUOXA1,2:TPO:CAV1:TXNDC11 [plasma membrane], halogenase activity (active unit: TPO:Ca2+:heme)
Where:
  DIT = 3,5-diiodo-L-tyrosinate(1-)
PMID: 67547
Next: step 4, step 8, step 6

Reaction 4: Diiodinated tyrosine can be deiodinated
DIT + NADPH -> NADP+ + L-Tyr + 2 I-
Location: extracellular region
Enzyme or catalyst: IYD:FMN [plasma membrane], iodotyrosine deiodinase activity (EC 1.21.1.1)
PMID: 16910871
Next: step 3

Reaction 5: Iodide is taken up by thyroid epithelial cells
2 Na+ [extracellular region] + I- [extracellular region] -> 2 Na+ [cytosol] + I- [cytosol]
Enzyme or catalyst: SLC5A5 [plasma membrane], iodide transmembrane transporter activity
PMID: 28117294, 8806637, 28192058

Reaction 6: Two DITs combine to form thyroxine
2 DIT -> T4 + L-Ala
Location: extracellular region
Enzyme or catalyst: p-DUOX1,2:DUOXA1,2:TPO:CAV1:TXNDC11 [plasma membrane], halogenase activity (active unit: TPO:Ca2+:heme)
Activated by: Thyrotropin
Where:
  T4 = L-thyroxine zwitterion
  L-Ala = L-alanine zwitterion
  Thyrotropin = complex of TSHB, CGA {glycosylated residue at 76, glycosylated residue at 102}
PMID: 67547
Leads on, in another pathway, to: Thyroxine is deiodinated to triiodothyronine

Reaction 7: Tyrosine is monoiodinated
I2 + L-Tyr -> HI + MIT
Location: extracellular region
Enzyme or catalyst: p-DUOX1,2:DUOXA1,2:TPO:CAV1:TXNDC11 [plasma membrane], halogenase activity (active unit: TPO:Ca2+:heme)
Where:
  HI = hydrogen iodide
PMID: 67547
Next: step 8

Reaction 8: DIT and MIT combine to form triiodothyronine
DIT + MIT -> T3 + L-Ala
Location: extracellular region
Enzyme or catalyst: p-DUOX1,2:DUOXA1,2:TPO:CAV1:TXNDC11 [plasma membrane], halogenase activity (active unit: TPO:Ca2+:heme)
Activated by: Thyrotropin
Where:
  T3 = 3,3',5-triiodo-L-thyronine zwitterion
PMID: 67547

Reaction 9: DUOX1 reduces O2 to H2O2
H+ + O2 + NADPH -> H2O2 + NADP+
Location: extracellular region
Enzyme or catalyst: p-DUOX1:DUOXA1:TPO:CAV1:TXNDC11 [plasma membrane], NAD(P)H oxidase H2O2-forming activity (active unit: phospho-DUOX1) (EC 1.6.3.1)
PMID: 11514595, 19144650, 16651268, 19435853, 36187113, 15561711, 15972824, 20826581
Leads on, in another pathway, to: Lactoperoxidase (LPO) produces OSCN-

Participating genes (sub-pathways included) (13): CAV1, CGA, DIO2, DIO3, DUOX1, DUOX2, DUOXA1, DUOXA2, IYD, SLC5A5, TPO, TSHB, TXNDC11

These steps make up the pathway: Thyroxine biosynthesis
Reactome R-BTA-209968; GO: thyroid hormone generation (GO:0006590)

Part of: Metabolism of amine-derived hormones
Child pathways:
- Regulation of thyroid hormone activity

PMID: 3297964